# O-Antigen nucleotide sugar biosynthesis - Nitrosopumilus piranensis
KEGG pathway nid00541
Organism: Nitrosopumilus piranensis (Prokaryotes > Archaea > Nitrososphaerota > Nitrosopumilus)
Projected from a reference pathway through KEGG orthologs, so not all of it need apply to this organism.
Only part of this genome's gene assignments is listed here.
Class: Metabolism > Glycan biosynthesis and metabolism

GDP-D-Rha4N biosynthesis, Fru-6P => GDP-D-Rha4N (module M01006, complete in this genome)
1) D-Fructose 6-phosphate => D-Mannose 6-phosphate. D-Mannose 6-phosphate <=> D-Fructose 6-phosphate (R00772, EC 5.3.1.8). Catalysed by glucose/mannose-6-phosphate isomerase: NPIRD3C_0076.
2) D-Mannose 6-phosphate <=> D-Mannose 1-phosphate (R01818, EC 5.4.2.8). Catalysed by phosphomannomutase / phosphoglucomutase: NPIRD3C_0615.
3) D-Mannose 1-phosphate <=> GDP-mannose. GTP + D-Mannose 1-phosphate <=> Diphosphate + GDP-mannose (R00885, EC 2.7.7.13). Catalysed by mannose-1-phosphate guanylyltransferase: NPIRD3C_1735, NPIRD3C_1938.
4) GDP-mannose => GDP-4-dehydro-6-deoxy-D-mannose. GDP-mannose <=> GDP-4-dehydro-6-deoxy-D-mannose + H2O (R00888, EC 4.2.1.47). Catalysed by GDPmannose 4,6-dehydratase: gmd (NPIRD3C_0074).
5) GDP-4-dehydro-6-deoxy-D-mannose => GDP-4-amino-4,6-dideoxy-alpha-D-mannose. GDP-4-amino-4,6-dideoxy-alpha-D-mannose + 2-Oxoglutarate <=> GDP-4-dehydro-6-deoxy-D-mannose + L-Glutamate (R10460, EC 2.6.1.102). Catalysed by perosamine synthetase: NPIRD3C_0064.

GDP-DDmanHep biosynthesis, sedoheptulose-7P => GDP-DDmanHep (module M01028, partly present)
1) Sedoheptulose 7-phosphate <=> D-glycero-alpha-D-manno-Heptose 7-phosphate (R09769, EC 5.3.1.28). Catalysed by D-sedoheptulose 7-phosphate isomerase: NPIRD3C_0047.
2) D-glycero-alpha-D-manno-Heptose 7-phosphate => D-glycero-alpha-D-manno-Heptose 1,7-bisphosphate. D-glycero-alpha-D-manno-Heptose 7-phosphate + ATP <=> D-glycero-alpha-D-manno-Heptose 1,7-bisphosphate + ADP (R09770, EC 2.7.1.168). Catalysed by D-glycero-alpha-D-manno-heptose-7-phosphate kinase: NPIRD3C_0048.
3) D-glycero-alpha-D-manno-Heptose 1,7-bisphosphate => D-glycero-alpha-D-manno-Heptose 1-phosphate. D-glycero-alpha-D-manno-Heptose 1,7-bisphosphate + H2O <=> D-glycero-alpha-D-manno-Heptose 1-phosphate + Orthophosphate (R09771, EC 3.1.3.83). Catalysed by D-glycero-D-manno-heptose 1,7-bisphosphate phosphatase: NPIRD3C_0046.
4) D-glycero-alpha-D-manno-Heptose 1-phosphate => GDP-D-glycero-alpha-D-manno-heptose. Reaction R09772.

Further reactions
  Sedoheptulose 7-phosphate <=> D-glycero-beta-D-manno-Heptose 7-phosphate (R05645, EC 5.3.1.28). Catalysed by D-sedoheptulose 7-phosphate isomerase: NPIRD3C_0047.
  D-glycero-beta-D-manno-Heptose 1,7-bisphosphate => D-glycero-beta-D-manno-Heptose 1-phosphate. D-glycero-beta-D-manno-Heptose 1,7-bisphosphate + H2O <=> D-glycero-beta-D-manno-Heptose 1-phosphate + Orthophosphate (R05647, EC 3.1.3.82). Catalysed by D-glycero-D-manno-heptose 1,7-bisphosphate phosphatase: NPIRD3C_0046.
  D-Glucose 1-phosphate <=> CDP-glucose. CTP + D-Glucose 1-phosphate <=> Diphosphate + CDP-glucose (R00956, EC 2.7.7.33). Catalysed by glucose-1-phosphate cytidylyltransferase: rfbF (NPIRD3C_0059).
  dTDP-4-oxo-6-deoxy-D-glucose <=> dTDP-4-dehydro-beta-L-rhamnose (R06514, EC 5.1.3.13). Catalysed by dTDP-4-dehydrorhamnose 3,5-epimerase: rfbC (NPIRD3C_0057).
  dTDP-4-dehydro-beta-L-rhamnose => dTDP-L-rhamnose. dTDP-L-rhamnose + NADP+ <=> dTDP-4-dehydro-beta-L-rhamnose + NADPH + H+ (R02777, EC 1.1.1.133). Catalysed by dTDP-4-dehydrorhamnose reductase: NPIRD3C_0049.
  UDP-N-acetyl-alpha-D-glucosamine <=> UDP-N-acetyl-D-mannosamine (R00420, EC 5.1.3.14). Catalysed by UDP-N-acetylglucosamine 2-epimerase (non-hydrolysing): wecB (NPIRD3C_0096).

Modules complete in this genome
  GDP-D-Rha4N biosynthesis, Fru-6P => GDP-D-Rha4N (M01006)
